MapMan bin: Chromatin organisation > chromatin structure > structure modulation
Species: Acer truncatum
Database: MapMan bin assignment (PLAZA 5.0)
Identifier: 12.1.4
Parent bin: Chromatin organisation > chromatin structure
Child terms with annotated genes: Chromatin organisation > chromatin structure > structure modulation > regulatory factor (DEK) (2)

Chromatin organisation > chromatin structure > structure modulation > regulatory factor (DEK) (2):
Atru.chr2.3683 Atru.chr6.1858
